Chromatin organisation > nucleosome remodeling > ISWI chromatin remodeling complexes > ISWI-CRA complex
Physcomitrium patens, MapMan bin assignment (PLAZA 5.0)

Identifier: 12.4.2.3
Parent bin: Chromatin organisation > nucleosome remodeling > ISWI chromatin remodeling complexes
Child terms with annotated genes: Chromatin organisation > nucleosome remodeling > ISWI chromatin remodeling complexes > ISWI-CRA complex > component RINGLET/RLT (2); Chromatin organisation > nucleosome remodeling > ISWI chromatin remodeling complexes > ISWI-CRA complex > component ARID5 (2); Chromatin organisation > nucleosome remodeling > ISWI chromatin remodeling complexes > ISWI-CRA complex > component FHA (4)

Chromatin organisation > nucleosome remodeling > ISWI chromatin remodeling complexes > ISWI-CRA complex > component RINGLET/RLT (2):
Pp3c16_15110, Pp3c16_15118

Chromatin organisation > nucleosome remodeling > ISWI chromatin remodeling complexes > ISWI-CRA complex > component ARID5 (2):
LOC112283834, LOC112292219

Chromatin organisation > nucleosome remodeling > ISWI chromatin remodeling complexes > ISWI-CRA complex > component FHA (4):
- LOC112276088 (FHA domain-containing protein FHA2)
- LOC112273072 (FHA domain-containing protein FHA2)
- Pp3c23_3920
- LOC112276932 (FHA domain-containing protein FHA2)
